Amino acid metabolism > biosynthesis > glutamate family > glutamate-derived amino acids > arginine > argininosuccinate lyase
Acer truncatum, MapMan bin assignment (PLAZA 5.0)

Identifier: 4.1.1.1.2.4
Parent bin: Amino acid metabolism > biosynthesis > glutamate family > glutamate-derived amino acids > arginine

Genes assigned to this bin (1):
- Atru.chr13.1009
